A KEGG organism pathway
Organism: Thermomonas carbonis (Prokaryotes > Bacteria > other Gammaproteobacteria > Thermomonas)
The steps and any description are KEGG's general ones. This genome's genes are matched to them by orthology.

Reaction sequence 1:
1. L-Tryptophan => L-Formylkynurenine. L-Tryptophan + Oxygen <=> L-Formylkynurenine (R00678, EC 1.13.11.11). Catalysed by tryptophan 2,3-dioxygenase: H9L16_07265.
2. L-Formylkynurenine => L-Kynurenine. L-Formylkynurenine + H2O <=> Formate + L-Kynurenine (R01959, EC 3.5.1.9). Catalysed by arylformamidase: H9L16_01200.
3. L-Kynurenine => 3-Hydroxy-L-kynurenine. L-Kynurenine + Oxygen + NADPH + H+ <=> 3-Hydroxy-L-kynurenine + NADP+ + H2O (R01960, EC 1.14.13.9). Catalysed by kynurenine 3-monooxygenase: H9L16_12730.
4. 3-Hydroxy-L-kynurenine => 3-Hydroxyanthranilate. 3-Hydroxy-L-kynurenine + H2O <=> 3-Hydroxyanthranilate + L-Alanine (R02668, EC 3.7.1.3). Catalysed by kynureninase: kynU (H9L16_12735).
5. 3-Hydroxyanthranilate => 2-Amino-3-carboxymuconate semialdehyde. 3-Hydroxyanthranilate + Oxygen <=> 2-Amino-3-carboxymuconate semialdehyde (R02665, EC 1.13.11.6). Catalysed by 3-hydroxyanthranilate 3,4-dioxygenase: H9L16_12745.
6. 2-Amino-3-carboxymuconate semialdehyde => 2-Aminomuconate semialdehyde. 2-Amino-3-carboxymuconate semialdehyde <=> 2-Aminomuconate semialdehyde + CO2 (R04323, EC 4.1.1.45). Catalysed by aminocarboxymuconate-semialdehyde decarboxylase: H9L16_12740.
7. 2-Aminomuconate semialdehyde => 2-Aminomuconate. 2-Aminomuconate semialdehyde + NAD+ + H2O <=> 2-Aminomuconate + H+ + NADH (R03889, EC 1.2.1.32). Catalysed by aminomuconate-semialdehyde/2-hydroxymuconate-6-semialdehyde dehydrogenase: H9L16_12765.

Further reactions:
  L-Formylkynurenine => Formylanthranilate. L-Formylkynurenine + H2O <=> Formylanthranilate + L-Alanine (R03936, EC 3.7.1.3). Catalysed by kynureninase: kynU.
  Formylanthranilate => Anthranilate. Formylanthranilate + H2O <=> Formate + Anthranilate (R00988, EC 3.5.1.9). Catalysed by arylformamidase: H9L16_01200.
  L-Kynurenine => Anthranilate. L-Kynurenine + H2O <=> Anthranilate + L-Alanine (R00987, EC 3.7.1.3). Catalysed by kynureninase: kynU.
  3-Hydroxykynurenamine => 4,8-Dihydroxyquinoline. 3-Hydroxykynurenamine + Oxygen <=> 4,8-Dihydroxyquinoline + Ammonia + Hydrogen peroxide (R04907, EC 1.4.3.4). Catalysed by monoamine oxidase: H9L16_02740.
  2-Oxoadipate => Glutaryl-CoA. 2-Oxoadipate + CoA + NAD+ <=> Glutaryl-CoA + CO2 + NADH + H+ (R01933, EC 1.2.1.-). Catalysed by dihydrolipoyl dehydrogenase: lpdA (H9L16_03280); 2-oxoglutarate dehydrogenase E2 component (dihydrolipoamide succinyltransferase): sucB (H9L16_12570).
  Glutaryl-CoA => Crotonoyl-CoA. Glutaryl-CoA + Electron-transferring flavoprotein <=> Crotonoyl-CoA + Reduced electron-transferring flavoprotein + CO2 (R02488, EC 1.3.8.6). Catalysed by glutaryl-CoA dehydrogenase: H9L16_11045.
  Crotonoyl-CoA => (S)-3-Hydroxybutanoyl-CoA. (S)-3-Hydroxybutanoyl-CoA <=> Crotonoyl-CoA + H2O (R03026, EC 4.2.1.17). Catalysed by 3-hydroxyacyl-CoA dehydrogenase / enoyl-CoA hydratase / 3-hydroxybutyryl-CoA epimerase: H9L16_10755.
  (S)-3-Hydroxybutanoyl-CoA => Acetoacetyl-CoA. (S)-3-Hydroxybutanoyl-CoA + NAD+ <=> Acetoacetyl-CoA + NADH + H+ (R01975, EC 1.1.1.35). Catalysed by 3-hydroxyacyl-CoA dehydrogenase / enoyl-CoA hydratase / 3-hydroxybutyryl-CoA epimerase: H9L16_10755.
  Acetoacetyl-CoA => Acetyl-CoA. 2 Acetyl-CoA <=> CoA + Acetoacetyl-CoA (R00238, EC 2.3.1.9). Catalysed by acetyl-CoA C-acetyltransferase: H9L16_05860, H9L16_10260, H9L16_14390.
  2-Aminomuconate => gamma-Oxalocrotonate. 2-Aminomuconate + H2O <=> gamma-Oxalocrotonate + Ammonia (R03887, EC 3.5.99.5). Catalysed by 2-aminomuconate deaminase: H9L16_12750.
  5-Hydroxy-N-formylkynurenine => 5-Hydroxykynurenine. 5-Hydroxy-N-formylkynurenine + H2O <=> 5-Hydroxykynurenine + Formate (R04911, EC 3.5.1.9). Catalysed by arylformamidase: H9L16_01200.
  5-Hydroxykynurenamine => 4,6-Dihydroxyquinoline. 5-Hydroxykynurenamine + H2O + Oxygen <=> 4,6-Dihydroxyquinoline + Ammonia + Hydrogen peroxide + H2O (R04908, EC 1.4.3.4). Catalysed by monoamine oxidase: H9L16_02740.
  Serotonin => 5-Hydroxyindoleacetaldehyde. Serotonin + H2O + Oxygen <=> 5-Hydroxyindoleacetaldehyde + Ammonia + Hydrogen peroxide (R02908, EC 1.4.3.4). Catalysed by monoamine oxidase: H9L16_02740.
  Tryptamine => Indole-3-acetaldehyde. Tryptamine + H2O + Oxygen <=> Indole-3-acetaldehyde + Ammonia + Hydrogen peroxide (R02173, EC 1.4.3.4). Catalysed by monoamine oxidase: H9L16_02740.

This pathway is Tryptophan metabolism - Thermomonas carbonis.
KEGG pathway tcn00380
Class: Metabolism > Amino acid metabolism

Modules complete in this genome:
  Tryptophan metabolism, tryptophan => kynurenine => 2-aminomuconate (M00038)
